L-leucine biosynthesis in Silicimonas algicola

Class: Amino-acid biosynthesis. Proteins placed by automatic annotation (unreviewed entries).

Sub-pathway: L-leucine from 3-methyl-2-oxobutanoate
Step 1 of 4: 2-isopropylmalate synthase (EC 2.3.3.13). Genes: leuA (C8D95_101187, A0A316GBZ1)
  3-methyl-2-oxobutanoate + acetyl-CoA + H2O = (2S)-2-isopropylmalate + CoA + H(+) [RHEA:21524]
Step 2 of 4: 3-isopropylmalate dehydratase (EC 4.2.1.33). Genes: leuD (C8D95_109132, A0A316G277), leuC (C8D95_109135, A0A316GJR2)
  (2R,3S)-3-isopropylmalate = (2S)-2-isopropylmalate [RHEA:32287]
Step 3 of 4: 3-isopropylmalate dehydrogenase (EC 1.1.1.85). Genes: leuB (C8D95_109129, A0A316G284)
  (2R,3S)-3-isopropylmalate + NAD(+) = 4-methyl-2-oxopentanoate + CO2 + NADH [RHEA:32271]
Step 4 of 4: branched-chain-amino-acid transaminase (EC 2.6.1.42). Genes: ilvE (C8D95_110159, A0A316G3E0)
  L-valine + 2-oxoglutarate = 3-methyl-2-oxobutanoate + L-glutamate [RHEA:24813]
  L-leucine + 2-oxoglutarate = 4-methyl-2-oxopentanoate + L-glutamate [RHEA:18321]
  L-isoleucine + 2-oxoglutarate = (S)-3-methyl-2-oxopentanoate + L-glutamate [RHEA:24801]
